Adenosylcobalamin biosynthesis in Marinomonas rhizomae

Class: Cofactor biosynthesis. Proteins placed by automatic annotation (unreviewed entries).

Sub-pathway: cob(II)yrinate a,c-diamide from sirohydrochlorin (anaerobic route)
Step 6 of 10: cobalt-precorrin-5B (C(1))-methyltransferase (EC 2.1.1.195). Genes: cbiD (DFP80_108216, A0A366J887)
  Co-precorrin-5B + S-adenosyl-L-methionine = Co-precorrin-6A + S-adenosyl-L-homocysteine [RHEA:26285]

Sub-pathway: adenosylcobalamin from cob(II)yrinate a,c-diamide
Step 2 of 7: corrinoid adenosyltransferase (EC 2.5.1.17). Genes: DFP80_10146 (A0A366JF07)
  2 cob(II)yrinate a,c diamide + reduced [electron-transfer flavoprotein] + 2 ATP = 2 adenosylcob(III)yrinate a,c-diamide + 2 triphosphate + oxidized [electron-transfer flavoprotein] + 3 H(+) [RHEA:11528]
  2 cob(II)alamin + reduced [electron-transfer flavoprotein] + 2 ATP = 2 adenosylcob(III)alamin + 2 triphosphate + oxidized [electron-transfer flavoprotein] + 3 H(+) [RHEA:28671]
Step 2 of 7: corrinoid adenosyltransferase (EC 2.5.1.17). Genes: DFP80_103138 (A0A366JFM8)
  2 cob(II)alamin + reduced [electron-transfer flavoprotein] + 2 ATP = 2 adenosylcob(III)alamin + 2 triphosphate + oxidized [electron-transfer flavoprotein] + 3 H(+) [RHEA:28671]
  2 cob(II)yrinate a,c diamide + reduced [electron-transfer flavoprotein] + 2 ATP = 2 adenosylcob(III)yrinate a,c-diamide + 2 triphosphate + oxidized [electron-transfer flavoprotein] + 3 H(+) [RHEA:11528]
Step 5 of 7: adenosylcobinamide-phosphate guanylyltransferase (EC 2.7.7.62); adenosylcobinamide kinase (EC 2.7.1.156). Genes: DFP80_107205 (A0A366J862)
  adenosylcob(III)inamide phosphate + GTP + H(+) = adenosylcob(III)inamide-GDP + diphosphate [RHEA:22712]
  adenosylcob(III)inamide + ATP = adenosylcob(III)inamide phosphate + ADP + H(+) [RHEA:15769]
  adenosylcob(III)inamide + GTP = adenosylcob(III)inamide phosphate + GDP + H(+) [RHEA:15765]
Step 7 of 7: adenosylcobinamide-GDP ribazoletransferase (EC 2.7.8.26). Genes: cobS (DFP80_10143, A0A366JIB5)
  alpha-ribazole 5'-phosphate + adenosylcob(III)inamide-GDP = adenosylcob(III)alamin 5'-phosphate + GMP + H(+) [RHEA:23560]
  alpha-ribazole + adenosylcob(III)inamide-GDP = adenosylcob(III)alamin + GMP + H(+) [RHEA:16049]

Not placed at a step:
Member: tRNA (guanine(46)-N(7))-methyltransferase (EC 2.1.1.33). Genes: DFP80_108219 (A0A366J6M5)
  guanosine(46) in tRNA + S-adenosyl-L-methionine = N(7)-methylguanosine(46) in tRNA + S-adenosyl-L-homocysteine [RHEA:42708]
Other members. Genes: DFP80_12242 (A0A366IU08), DFP80_12243 (A0A366IWG9), DFP80_108218 (A0A366J6B1), DFP80_108220 (A0A366J6B3), DFP80_108217 (A0A366J833), cobQ (DFP80_107208, A0A366JA29), cobD (DFP80_107207, A0A366JBF4)
